FAD biosynthesis in Rosenbergiella nectarea

Class: Cofactor biosynthesis. Proteins placed by automatic annotation (unreviewed entries).

Sub-pathway: FAD from FMN
Step 1 of 1: FAD synthase (EC 2.7.7.2); riboflavin kinase (EC 2.7.1.26). Genes: SAMN05216522_101426 (A0A1H9DX77)
  FMN + ATP + H(+) = FAD + diphosphate [RHEA:17237]
  riboflavin + ATP = FMN + ADP + H(+) [RHEA:14357]
